L-methionine biosynthesis via de novo pathway in Colletotrichum incanum

Class: Amino-acid biosynthesis. Proteins placed by automatic annotation (unreviewed entries).

Sub-pathway: L-homoserine from L-aspartate
Step 2 of 3: aspartate-semialdehyde dehydrogenase (EC 1.2.1.11). Genes: CI238_09816 (A0A167BA96)
  L-aspartate 4-semialdehyde + phosphate + NADP(+) = 4-phospho-L-aspartate + NADPH + H(+) [RHEA:24284]
Step 3 of 3: homoserine dehydrogenase (EC 1.1.1.3). Genes: CI238_11729 (A0A166MIY8)
  L-homoserine + NADP(+) = L-aspartate 4-semialdehyde + NADPH + H(+) [RHEA:15761]

Not placed at a step:
Other members. Genes: CI238_03038 (A0A167EIF4)
